CRISPR-Cas system in Laceyella sacchari FBKL4.010

Genome GCA_002893785.1 (Bacilli); 18 of 46 orthologous groups present.

- Cas3, CRISPR-Cas type I system-associated endonuclease/helicase Cas3 (COG1203): C1X05_10685 (AUS09241.1, 761 aa)
- Cmr4, CRISPR-Cas system type III CMR-effector complex subunit Cmr4, RAMP superfamily Cas7 group (COG1336): C1X05_07225 (AUS08651.1, 270 aa)
- Cas2, CRISPR/Cas system-associated endoribonuclease Cas2 (COG1343): C1X05_08125 (AUS08816.1, 92 aa), C1X05_10670 (AUS09238.1, 87 aa)
- Cas10, CRISPR/Cas system-associated protein Cas10, large subunit of type III CRISPR-Cas systems, contains HD superfamily nuclease domain (COG1353): C1X05_07215 (AUS08649.1, 625 aa)
- Cmr1, CRISPR-Cas system type III CMR-effector complex subunit Cmr1, RAMP superfamily Cas7 group (COG1367): C1X05_07210 (AUS08648.1, 357 aa)
- Cas4, CRISPR/Cas system-associated exonuclease Cas4, RecB family (COG1468): C1X05_08115 (AUS08814.1, 200 aa), C1X05_10680 (AUS09240.1, 170 aa)
- Cas1, CRISPR-Cas system-associated integrase Cas1 (COG1518): C1X05_08120 (AUS08815.1, 336 aa), C1X05_10675 (AUS09239.1, 327 aa)
- Cas6, CRISPR/Cas system endoribonuclease Cas6, RAMP superfamily (COG1583): C1X05_10100 (AUS09156.1, 270 aa), C1X05_10705 (AUS09245.1, 244 aa)
- Cmr6, CRISPR/Cas system CMR subunit Cmr6, Cas7 group, RAMP superfamily (COG1604): C1X05_07235 (AUS08653.1, 264 aa)
- Cas5, CRISPR/Cas system-associated protein Cas5, RAMP superfamily (COG1688): C1X05_10690 (AUS09242.1, 217 aa)
- Cmr3, CRISPR-Cas system type III CMR-effector complex subunit Cmr3, RAMP superfamily Cas5 group (COG1769): C1X05_07220 (AUS08650.1, 393 aa)
- Cas7, CRISPR-Cas system type I effector complex subunit Cas7,  RAMP superfamily (COG1857): C1X05_10695 (AUS09243.1, 306 aa)
- Cmr5, CRISPR-Cas system type III CMR-effector complex small subunit Cmr5 (COG3337): C1X05_07230 (AUS08652.1, 156 aa)
- Cas6a, CRISPR/Cas system endoribonuclease Cas6, RAMP superfamily (COG5551): C1X05_08130 (AUS08817.1, 254 aa)
- Cas10d, CRISPR-Cas system type I-D effector complex large subunit Cas10d/Csc3, contains HD superfamily nuclease domain (COG5930): C1X05_08095 (AUS08811.1, 1005 aa)
- Cas8b2, CRISPR-Cas system type I-B effector complex large subunit Cas8b2 (COG5939): C1X05_10700 (AUS09244.1, 578 aa)
- Csc1gr5, CRISPR-Cas system type I-D effector complex subunit Csc1, RAMP superfamily Cas5 group (COG5947): C1X05_08105 (AUS10416.1, 243 aa)
- Csc2gr7, CRISPR-Cas system type I-D effector complex subunit Csc2, RAMP superfamily Cas7 group (COG5948): C1X05_08100 (AUS08812.1, 329 aa)
Not found in this genome: Csm5 (COG1332), Csm3 (COG1337), Csm2 (COG1421), Csx1 (COG1517), Csm4 (COG1567), Cas3 (COG2254), Csa3 (COG3415), Cas9 (COG3513), Cas7 (COG3649), Csm6 (COG4006), Cas4 (COG4343), Cas12a (COG5931), Cas3f (COG5932), Cas5f (COG5933), Cas6e (COG5934), Cas6f (COG5935), Cas7f (COG5936), Cas8a4 (COG5937), Cas8b1 (COG5938), Cas8b3 (COG5940), Cas8c (COG5941), Cas8e (COG5942), Cas8f (COG5943), Cas8g1 (COG5944), Csb1gr7 (COG5945), Csb5gr5 (COG5946), Cse2gr11 (COG5949), Csx10gr5 (COG5950)
